Pathway: Citrate cycle (TCA cycle) - Amygdalobacter nucleatus
KEGG pathway anq00020
Organism: Amygdalobacter nucleatus (Prokaryotes > Bacteria > Clostridia > Amygdalobacter)
Genes are placed on KEGG's reference pathway by orthology. The organism may not use every step.
Class: Metabolism > Carbohydrate metabolism

Reactions
  Fumarate <=> (S)-Malate. (S)-Malate <=> Fumarate + H2O (R01082, EC 4.2.1.2). Catalysed by fumarate hydratase, class II: PYS63_02905.
  Pyruvate <=> Acetyl-CoA. 2 Reduced ferredoxin + Acetyl-CoA + CO2 + 2 H+ <=> 2 Oxidized ferredoxin + Pyruvate + CoA (R01196, EC 1.2.7.1). Catalysed by pyruvate-ferredoxin/flavodoxin oxidoreductase: nifJ (PYS63_05715).

Modules complete in this genome
  Pyruvate oxidation, pyruvate => acetyl-CoA (M00307)
